AMP biosynthesis via salvage pathway in Hyphomicrobium sulfonivorans

Class: Purine metabolism. Proteins placed by automatic annotation (unreviewed entries).

Sub-pathway: AMP from ADP
Step 1 of 1: adenylate kinase (EC 2.7.4.3). Genes: adk (APY04_0264, A0A109BNA8)
  AMP + ATP = 2 ADP [RHEA:12973]

Sub-pathway: AMP from adenine
Step 1 of 1: adenine phosphoribosyltransferase (EC 2.4.2.7). Genes: apt (APY04_1019, A0A109BK77)
  AMP + diphosphate = 5-phospho-alpha-D-ribose 1-diphosphate + adenine [RHEA:16609]
